Nitrate reduction (assimilation) in Micromonospora krabiensis

Class: Nitrogen metabolism. Proteins placed by automatic annotation (unreviewed entries).

Member: assimilatory sulfite reductase (ferredoxin) (EC 1.8.7.1). Genes: GA0070620_5191 (A0A1C3NAL8)
  hydrogen sulfide + 6 oxidized [2Fe-2S]-[ferredoxin] + 3 H2O = sulfite + 6 reduced [2Fe-2S]-[ferredoxin] + 7 H(+) [RHEA:23132]
